L-isoleucine biosynthesis in Streptococcus australis ATCC 700641

Class: Amino-acid biosynthesis. Proteins placed by automatic annotation (unreviewed entries).

Sub-pathway: 2-oxobutanoate from L-threonine
Step 1 of 1: threonine ammonia-lyase (EC 4.3.1.19). Genes: ilvA (HMPREF9421_0022, E7S7I7)
  L-threonine = 2-oxobutanoate + NH4(+) [RHEA:22108]

Sub-pathway: L-isoleucine from 2-oxobutanoate
Step 1 of 4: acetolactate synthase (EC 2.2.1.6). Genes: ilvN (HMPREF9421_0024, E7S7I9), ilvB (HMPREF9421_0025, E7S7J0)
  2 pyruvate + H(+) = (2S)-2-acetolactate + CO2 [RHEA:25249]
Step 2 of 4: ketol-acid reductoisomerase (NADP(+)) (EC 1.1.1.86); ketol-acid reductoisomerase [NAD(P)(+)] (EC 1.1.1.383). Genes: ilvC (HMPREF9421_0023, E7S7I8)
  (2R)-2,3-dihydroxy-3-methylbutanoate + NADP(+) = (2S)-2-acetolactate + NADPH + H(+) [RHEA:22068]
  (2R,3R)-2,3-dihydroxy-3-methylpentanoate + NADP(+) = (S)-2-ethyl-2-hydroxy-3-oxobutanoate + NADPH + H(+) [RHEA:13493]
Step 3 of 4: dihydroxy-acid dehydratase (EC 4.2.1.9). Genes: ilvD (HMPREF9421_0328, E7S8E2)
  (2R)-2,3-dihydroxy-3-methylbutanoate = 3-methyl-2-oxobutanoate + H2O [RHEA:24809]
  (2R,3R)-2,3-dihydroxy-3-methylpentanoate = (S)-3-methyl-2-oxopentanoate + H2O [RHEA:27694]
Step 4 of 4: branched-chain-amino-acid transaminase (EC 2.6.1.42). Genes: ilvE (HMPREF9421_1526, E7SBF9)
  L-isoleucine + 2-oxoglutarate = (S)-3-methyl-2-oxopentanoate + L-glutamate [RHEA:24801]
  L-leucine + 2-oxoglutarate = 4-methyl-2-oxopentanoate + L-glutamate [RHEA:18321]
  L-valine + 2-oxoglutarate = 3-methyl-2-oxobutanoate + L-glutamate [RHEA:24813]
